Pathway: Thiamine metabolism - Mycobacterium intracellulare MOTT-02
KEGG pathway mit00730
Organism: Mycobacterium intracellulare MOTT-02 (Prokaryotes > Bacteria > Actinomycetota > Mycobacterium)
The steps and any description are KEGG's general ones. This genome's genes are matched to them by orthology.
Class: Metabolism > Metabolism of cofactors and vitamins

Thiamine biosynthesis, prokaryotes, AIR (+ DXP/glycine) => TMP/TPP (module M00895, partly present):
1) Sulfur-carrier protein => Adenylyl-[sulfur-carrier protein]. Reaction R07459. No gene is listed for this step.
2) Adenylyl-[sulfur-carrier protein] => Thiocarboxy-[sulfur-carrier protein]. Reaction R07461. No gene is listed for this step.
3) New starting compound: Glycine => Iminoglycine. Glycine + Oxygen <=> Iminoglycine + Hydrogen peroxide (R07463, EC 1.4.3.19). Catalysed by glycine oxidase: OCO_46600.
4) 1-Deoxy-D-xylulose 5-phosphate + Iminoglycine + Thiocarboxy-[sulfur-carrier protein] => 2-[(2R,5Z)-2-Carboxy-4-methylthiazol-5(2H)-ylidene]ethyl phosphate. 1-Deoxy-D-xylulose 5-phosphate + Iminoglycine + Thiocarboxy-[sulfur-carrier protein] <=> 2-[(2R,5Z)-2-Carboxy-4-methylthiazol-5(2H)-ylidene]ethyl phosphate + Sulfur-carrier protein + 2 H2O (R10247, EC 2.8.1.10). Catalysed by thiazole synthase: OCO_46580.
5) 2-[(2R,5Z)-2-Carboxy-4-methylthiazol-5(2H)-ylidene]ethyl phosphate => 2-(2-Carboxy-4-methylthiazol-5-yl)ethyl phosphate. Reaction R09977. No gene is listed for this step.
6) New starting compound: Aminoimidazole ribotide => 4-Amino-2-methyl-5-(phosphooxymethyl)pyrimidine. Aminoimidazole ribotide + S-Adenosyl-L-methionine <=> 4-Amino-2-methyl-5-(phosphooxymethyl)pyrimidine + 5'-Deoxyadenosine + L-Methionine + Formate + CO (R03472, EC 4.1.99.17). Catalysed by phosphomethylpyrimidine synthase: OCO_46350.
7) 4-Amino-2-methyl-5-(phosphooxymethyl)pyrimidine => 4-Amino-5-hydroxymethyl-2-methylpyrimidine diphosphate. ATP + 4-Amino-2-methyl-5-(phosphooxymethyl)pyrimidine <=> ADP + 4-Amino-5-hydroxymethyl-2-methylpyrimidine diphosphate (R04509, EC 2.7.4.7). Catalysed by hydroxymethylpyrimidine/phosphomethylpyrimidine kinase: OCO_46360.
8) 4-Amino-5-hydroxymethyl-2-methylpyrimidine diphosphate + 2-(2-Carboxy-4-methylthiazol-5-yl)ethyl phosphate => Thiamin monophosphate. 4-Amino-5-hydroxymethyl-2-methylpyrimidine diphosphate + 2-(2-Carboxy-4-methylthiazol-5-yl)ethyl phosphate <=> Thiamin monophosphate + Diphosphate + CO2 (R10712, EC 2.5.1.3). Catalysed by thiamine-phosphate pyrophosphorylase: OCO_46610.
9) Thiamin monophosphate => Thiamin diphosphate. ATP + Thiamin monophosphate <=> ADP + Thiamin diphosphate (R00617, EC 2.7.4.16). Catalysed by thiamine-monophosphate kinase: OCO_36480.

Thiamine salvage pathway, HMP/HET => TMP (module M00899, partly present):
1) 5-(2-Hydroxyethyl)-4-methylthiazole => 4-Methyl-5-(2-phosphooxyethyl)thiazole. Reaction R04448. No gene is listed for this step.
2) New starting compound: 4-Amino-5-hydroxymethyl-2-methylpyrimidine => 4-Amino-2-methyl-5-(phosphooxymethyl)pyrimidine. ATP + 4-Amino-5-hydroxymethyl-2-methylpyrimidine <=> ADP + 4-Amino-2-methyl-5-(phosphooxymethyl)pyrimidine (R03471, EC 2.7.1.49). Catalysed by hydroxymethylpyrimidine/phosphomethylpyrimidine kinase: OCO_46360.
3) 4-Amino-2-methyl-5-(phosphooxymethyl)pyrimidine => 4-Amino-5-hydroxymethyl-2-methylpyrimidine diphosphate. Reaction R04509 (OCO_46360), as in step 7 of module M00895.
4) 4-Amino-5-hydroxymethyl-2-methylpyrimidine diphosphate + 4-Methyl-5-(2-phosphooxyethyl)thiazole => Thiamin monophosphate. 4-Amino-5-hydroxymethyl-2-methylpyrimidine diphosphate + 4-Methyl-5-(2-phosphooxyethyl)thiazole <=> Diphosphate + Thiamin monophosphate (R03223, EC 2.5.1.3). Catalysed by thiamine-phosphate pyrophosphorylase: OCO_46610.

Further reactions:
* Thiamin monophosphate => Thiamine. Thiamin monophosphate + H2O <=> Thiamine + Orthophosphate (R02135, EC 3.1.3.100). Catalysed by ribosome biogenesis GTPase / thiamine phosphate phosphatase: OCO_40470.
* Thiamin diphosphate => Thiamin monophosphate. Thiamin diphosphate + H2O <=> Thiamin monophosphate + Orthophosphate (R00615, EC 3.6.1.-). Catalysed by ribosome biogenesis GTPase / thiamine phosphate phosphatase: OCO_40470.
* Thiamin diphosphate => Thiamin triphosphate. Thiamin diphosphate + ADP <=> Thiamin triphosphate + AMP (R11319, EC 2.7.4.3). Catalysed by adenylate kinase: OCO_43230.
* D-Glyceraldehyde 3-phosphate + Pyruvate => 1-Deoxy-D-xylulose 5-phosphate. Pyruvate + D-Glyceraldehyde 3-phosphate <=> 1-Deoxy-D-xylulose 5-phosphate + CO2 (R05636, EC 2.2.1.7). Catalysed by 1-deoxy-D-xylulose-5-phosphate synthase: OCO_34080.
* [Enzyme]-cysteine + L-Cysteine => [Enzyme]-S-sulfanylcysteine. [Enzyme]-cysteine + L-Cysteine <=> [Enzyme]-S-sulfanylcysteine + L-Alanine (R07460, EC 2.8.1.7). Catalysed by cysteine desulfurase: OCO_36930.

Compounds on the reference map, across all species:
NAD+; Pyridoxal phosphate; Pyruvate; Glycine; Thiamin diphosphate; L-Tyrosine; L-Cysteine; D-Glyceraldehyde 3-phosphate; Thiamine; Thiamin monophosphate; 4-Amino-5-hydroxymethyl-2-methylpyrimidine; Thiamine acetic acid; Thiamin triphosphate; Aminoimidazole ribotide; 5-(2-Hydroxyethyl)-4-methylthiazole; 4-Methyl-5-(2-phosphooxyethyl)thiazole; 4-Amino-2-methyl-5-(phosphooxymethyl)pyrimidine; 4-Amino-5-hydroxymethyl-2-methylpyrimidine diphosphate; Thiamine aldehyde; 1-Deoxy-D-xylulose 5-phosphate; Iminoglycine; Sulfur-carrier protein; [Enzyme]-cysteine; [Enzyme]-S-sulfanylcysteine; Adenylyl-[sulfur-carrier protein]; Thiocarboxy-[sulfur-carrier protein]; N-Formyl-4-amino-5-aminomethyl-2-methylpyrimidine; 2-[(2R,5Z)-2-Carboxy-4-methylthiazol-5(2H)-ylidene]ethyl phosphate; 2-(2-Carboxy-4-methylthiazol-5-yl)ethyl phosphate; 4-Amino-5-aminomethyl-2-methylpyrimidine; ADP-5-ethyl-4-methylthiazole-2-carboxylate

Related pathways:
* Glycolysis / Gluconeogenesis; Purine metabolism; Glycine, serine and threonine metabolism; Cysteine and methionine metabolism; Phenylalanine, tyrosine and tryptophan biosynthesis; Vitamin B6 metabolism
